Carnitine biosynthesis in Metarhizium hybridum

Class: Amine and polyamine biosynthesis. Proteins placed by automatic annotation (unreviewed entries).

Other members. Genes: MAN_05507 (A0A0B4F5U7)
